Pathway: Arginine and proline metabolism - Granulicella sp. WH15
KEGG pathway grw00330
Organism: Granulicella sp. WH15 (Prokaryotes > Bacteria > Acidobacteriota > Granulicella)
Genes are placed on KEGG's reference pathway by orthology. The organism may not use every step.
Class: Metabolism > Amino acid metabolism

[Proline metabolism (module M00972, complete in this genome)]
(1) L-Ornithine <=> L-Glutamate 5-semialdehyde. L-Ornithine + 2-Oxoglutarate <=> L-Glutamate 5-semialdehyde + L-Glutamate (R00667, EC 2.6.1.13). Catalysed by ornithine--oxo-acid transaminase: rocD (FTO74_18310).
(2) L-Glutamate 5-semialdehyde <=> (S)-1-Pyrroline-5-carboxylate. L-Glutamate 5-semialdehyde <=> (S)-1-Pyrroline-5-carboxylate + H2O (R03314). Non-enzymatic.
(3) (S)-1-Pyrroline-5-carboxylate <=> L-Proline. L-Proline + NAD+ <=> (S)-1-Pyrroline-5-carboxylate + NADH + H+ (R01248, EC 1.5.1.2). Catalysed by pyrroline-5-carboxylate reductase: proC (FTO74_10260). Alternatively: L-Proline + NADP+ <=> (S)-1-Pyrroline-5-carboxylate + NADPH + H+ (R01251, EC 1.5.1.2). Catalysed by pyrroline-5-carboxylate reductase: proC.
(4) L-Proline => (S)-1-Pyrroline-5-carboxylate. L-Proline + Quinone <=> (S)-1-Pyrroline-5-carboxylate + Hydroquinone (R01253, EC 1.5.5.2). Catalysed by proline dehydrogenase: FTO74_08460.

[Polyamine biosynthesis, arginine => agmatine => putrescine => spermidine (module M00133, partly present)]
(1) L-Arginine => Agmatine. L-Arginine <=> Agmatine + CO2 (R00566, EC 4.1.1.19). Catalysed by arginine decarboxylase: FTO74_18100.
(2) Agmatine => Putrescine. Reaction R01157. No gene is listed for this step.
(3) New starting compound: S-Adenosyl-L-methionine => S-Adenosylmethioninamine. Reaction R00178. No gene is listed for this step.
(4) S-Adenosylmethioninamine + Putrescine => Spermidine. S-Adenosylmethioninamine + Putrescine <=> 5'-Methylthioadenosine + Spermidine (R01920, EC 2.5.1.16). Catalysed by spermidine synthase: FTO74_03900, FTO74_18545.

[GABA biosynthesis, eukaryotes, putrescine => GABA (module M00135, partly present)]
(1) Putrescine => N-Acetylputrescine. Reaction R01156. No gene is listed for this step.
(2) N-Acetylputrescine => N4-Acetylaminobutanal. N-Acetylputrescine + H2O + Oxygen <=> N4-Acetylaminobutanal + Ammonia + Hydrogen peroxide (R04025, EC 1.4.3.4). Catalysed by monoamine oxidase: FTO74_13995.
(3) N4-Acetylaminobutanal => 4-Acetamidobutanoate. N4-Acetylaminobutanal + NAD+ + H2O <=> 4-Acetamidobutanoate + NADH + H+ (R05050, EC 1.2.1.3). Catalysed by aldehyde dehydrogenase (NAD+): FTO74_09940.
(4) 4-Acetamidobutanoate => 4-Aminobutanoate. Reaction R01987. No gene is listed for this step.

[Further reactions]
- L-Glutamate 5-semialdehyde => L-Glutamate. L-Glutamate 5-semialdehyde + NADP+ + H2O <=> L-Glutamate + NADPH + H+ (R13148, EC 1.2.1.88). Catalysed by 1-pyrroline-5-carboxylate dehydrogenase: pruA (FTO74_05320).
- Agmatine => N-Carbamoylputrescine. Agmatine + H2O <=> N-Carbamoylputrescine + Ammonia (R01416, EC 3.5.3.12). Catalysed by agmatine deiminase: FTO74_12325.
- N-Carbamoylputrescine => Putrescine. N-Carbamoylputrescine + H2O <=> Putrescine + CO2 + Ammonia (R01152, EC 3.5.1.53). Catalysed by N-carbamoylputrescine amidase: FTO74_12315.
- 4-Aminobutyraldehyde => 4-Aminobutanoate. 4-Aminobutyraldehyde + NADP+ + H2O <=> 4-Aminobutanoate + NADPH + H+ (R01986, EC 1.2.1.3). Catalysed by aldehyde dehydrogenase (NAD+): FTO74_09940.
- 4-Aminobutyraldehyde => 4-Aminobutanoate. 4-Aminobutyraldehyde + NAD+ + H2O <=> 4-Aminobutanoate + NADH + H+ (R02549, EC 1.2.1.3). Catalysed by aldehyde dehydrogenase (NAD+): FTO74_09940.
- Creatinine <=> Creatine. Creatinine + H2O <=> Creatine (R01884, EC 3.5.2.10). Catalysed by creatinine amidohydrolase: FTO74_06035.
- Creatinine => N-Methylhydantoin. Creatinine + H2O <=> N-Methylhydantoin + Ammonia (R02922, EC 3.5.4.21). Catalysed by cytosine/creatinine deaminase: FTO74_15725.
- N-Methylhydantoin <=> N-Carbamoylsarcosine. ATP + N-Methylhydantoin + 2 H2O <=> ADP + Orthophosphate + N-Carbamoylsarcosine (R03187, EC 3.5.2.14). Catalysed by N-methylhydantoinase A: FTO74_03420; N-methylhydantoinase B: FTO74_03425.
- L-Glutamate 5-semialdehyde => L-Glutamate. L-Glutamate 5-semialdehyde + NAD+ + H2O <=> L-Glutamate + NADH + H+ (R00245, EC 1.2.1.88). Catalysed by 1-pyrroline-5-carboxylate dehydrogenase: pruA.
- (S)-1-Pyrroline-5-carboxylate => L-Glutamate. (S)-1-Pyrroline-5-carboxylate + NAD+ + 2 H2O <=> L-Glutamate + NADH + H+ (R00707, EC 1.2.1.88). Catalysed by 1-pyrroline-5-carboxylate dehydrogenase: pruA.
- L-1-Pyrroline-3-hydroxy-5-carboxylate => Hydroxyproline. Hydroxyproline + NAD+ <=> L-1-Pyrroline-3-hydroxy-5-carboxylate + NADH + H+ (R03291, EC 1.5.1.2). Catalysed by pyrroline-5-carboxylate reductase: proC.
- L-1-Pyrroline-3-hydroxy-5-carboxylate => Hydroxyproline. Hydroxyproline + NADP+ <=> L-1-Pyrroline-3-hydroxy-5-carboxylate + NADPH + H+ (R03293, EC 1.5.1.2). Catalysed by pyrroline-5-carboxylate reductase: proC.
- L-4-Hydroxyglutamate semialdehyde => L-erythro-4-Hydroxyglutamate. L-erythro-4-Hydroxyglutamate + NADH + H+ <=> L-4-Hydroxyglutamate semialdehyde + NAD+ + H2O (R05051, EC 1.2.1.88). Catalysed by 1-pyrroline-5-carboxylate dehydrogenase: pruA.
- (4R)-4-Hydroxy-2-oxoglutarate => Glyoxylate + Pyruvate. (4R)-4-Hydroxy-2-oxoglutarate <=> Pyruvate + Glyoxylate (R00471, EC 4.1.3.16). Catalysed by 4-hydroxy-2-oxoglutarate aldolase: FTO74_12010.
- L-1-Pyrroline-3-hydroxy-5-carboxylate => L-erythro-4-Hydroxyglutamate. L-1-Pyrroline-3-hydroxy-5-carboxylate + NAD+ + 2 H2O <=> L-erythro-4-Hydroxyglutamate + NADH + H+ (R04444, EC 1.2.1.88). Catalysed by 1-pyrroline-5-carboxylate dehydrogenase: pruA.
- L-1-Pyrroline-3-hydroxy-5-carboxylate => L-erythro-4-Hydroxyglutamate. L-1-Pyrroline-3-hydroxy-5-carboxylate + NADP+ + 2 H2O <=> L-erythro-4-Hydroxyglutamate + NADPH + H+ (R04445, EC 1.2.1.88). Catalysed by 1-pyrroline-5-carboxylate dehydrogenase: pruA.

[Modules complete in this genome]
- Proline degradation, proline => glutamate (M00970)
- Proline metabolism (M00972)
